# Photosynthesis > photophosphorylation > photosystem I > PS-I complex > component PsaE

Organism: Calamus simplicifolius
Source: MapMan bin assignment (PLAZA 5.0)

Genes assigned to this bin (2):
- CALSI_Maker00005705
- CALSI_Maker00046825

Identifier: 1.1.4.2.5
Parent bin: Photosynthesis > photophosphorylation > photosystem I > PS-I complex
